A KEGG organism pathway
Organism: Bdellovibrio bacteriopascens (Prokaryotes > Bacteria > Bdellovibrionota > Bdellovibrio)
Derived from the reference map by orthology, which does not show that the pathway is active here.
Only part of this genome's gene assignments is listed here.

[Reactions]
L-Glutamate => gamma-L-Glutamyl-L-cysteine. ATP + L-Glutamate + L-Cysteine <=> ADP + Orthophosphate + gamma-L-Glutamyl-L-cysteine (R00894, EC 6.3.2.2). Catalysed by glutamate---cysteine ligase: gshA (QJS83_02170).

The pathway described above: Glutathione metabolism - Bdellovibrio bacteriopascens
KEGG pathway bdv00480
Class: Metabolism > Metabolism of other amino acids
